beta-Alanine metabolism - Hippoglossus hippoglossus (Atlantic halibut)
KEGG pathway hhip00410
Organism: Hippoglossus hippoglossus (Atlantic halibut) (Eukaryotes > Animals > Fishes > other Teleostei)
Derived from the reference map by orthology, which does not show that the pathway is active here.
Class: Metabolism > Metabolism of other amino acids

Pyrimidine degradation, uracil => beta-alanine, thymine => 3-aminoisobutanoate (module M00046, complete in this genome):
1. Uracil <=> 5,6-Dihydrouracil. 5,6-Dihydrouracil + NADP+ <=> Uracil + NADPH + H+ (R00978, EC 1.3.1.2). Catalysed by dihydropyrimidine dehydrogenase (NADP+): dpydb (117777907).
2. 5,6-Dihydrouracil <=> 3-Ureidopropionate. 5,6-Dihydrouracil + H2O <=> 3-Ureidopropionate (R02269, EC 3.5.2.2). Catalysed by dihydropyrimidinase: dpys (117777285).
3. 3-Ureidopropionate <=> beta-Alanine. 3-Ureidopropionate + H2O <=> beta-Alanine + CO2 + Ammonia (R00905, EC 3.5.1.6). Catalysed by beta-ureidopropionase: upb1 (117767465).
4. New starting compound: Thymine => (R)-5,6-Dihydrothymine. (R)-5,6-Dihydrothymine + NADP+ <=> Thymine + NADPH + H+ (R01415, EC 1.3.1.2). Catalysed by dihydropyrimidine dehydrogenase (NADP+): dpydb.
5. (R)-5,6-Dihydrothymine => (R)-3-Ureidoisobutyrate. (R)-5,6-Dihydrothymine + H2O <=> (R)-3-Ureidoisobutyrate (R03055, EC 3.5.2.2). Catalysed by dihydropyrimidinase: dpys.
6. (R)-3-Ureidoisobutyrate => (R)-3-Amino-2-methylpropanoate. (R)-3-Ureidoisobutyrate + H2O <=> (R)-3-Amino-2-methylpropanoate + CO2 + Ammonia (R04666, EC 3.5.1.6). Catalysed by beta-ureidopropionase: upb1.

Malonate semialdehyde pathway, propanoyl-CoA => acetyl-CoA (module M00013, partly present):
1. Propanoyl-CoA <=> Propenoyl-CoA. Electron-transferring flavoprotein + Propanoyl-CoA <=> Reduced electron-transferring flavoprotein + Propenoyl-CoA (R04432, EC 1.3.8.1). Catalysed by butyryl-CoA dehydrogenase: acads (117771921). Alternatively: Propanoyl-CoA + Oxygen <=> Propenoyl-CoA + Hydrogen peroxide (R12356, EC 1.3.3.6). Catalysed by acyl-CoA oxidase: acox3 (117752100), acox1 (117752235).
2. Propenoyl-CoA <=> 3-Hydroxypropionyl-CoA. 3-Hydroxypropionyl-CoA <=> Propenoyl-CoA + H2O (R03045, EC 4.2.1.17). Catalysed by enoyl-CoA hydratase: echs1 (117775955); enoyl-CoA hydratase / 3-hydroxyacyl-CoA dehydrogenase / 3,2-trans-enoyl-CoA isomerase: ehhadh (117755359); enoyl-CoA hydratase / long-chain 3-hydroxyacyl-CoA dehydrogenase: hadhab (117756355).
3. 3-Hydroxypropionyl-CoA <=> 3-Hydroxypropanoate. 3-Hydroxypropanoate + CoA <=> 3-Hydroxypropionyl-CoA + H2O (R03158, EC 3.1.2.4). Catalysed by 3-hydroxyisobutyryl-CoA hydrolase: hibch (117755150).
4. 3-Hydroxypropanoate <=> 3-Oxopropanoate. Reaction R01608. No gene is listed for this step.
5. 3-Oxopropanoate => Acetyl-CoA. 3-Oxopropanoate + CoA + NAD+ <=> Acetyl-CoA + CO2 + NADH + H+ (R00705, EC 1.2.1.18, 1.2.1.27). Catalysed by malonate-semialdehyde dehydrogenase (acetylating) / methylmalonate-semialdehyde dehydrogenase: aldh6a1 (117756140), 117758403. Alternatively: 3-Oxopropanoate + CoA + NADP+ <=> Acetyl-CoA + CO2 + NADPH + H+ (R00706, EC 1.2.1.18). Catalysed by malonate-semialdehyde dehydrogenase (acetylating) / methylmalonate-semialdehyde dehydrogenase: aldh6a1, 117758403.

Further reactions:
* beta-Alanine <=> 3-Oxopropanoate. beta-Alanine + 2-Oxoglutarate <=> 3-Oxopropanoate + L-Glutamate (R00908, EC 2.6.1.19). Catalysed by 4-aminobutyrate aminotransferase / (S)-3-amino-2-methylpropionate transaminase: abat (117767007).
* Carnosine => beta-Alanine + L-Histidine. Carnosine + H2O <=> beta-Alanine + L-Histidine (R01166, EC 3.4.13.18). Catalysed by cytosolic nonspecific dipeptidase: 117770608, 117770609.
* L-Aspartate => beta-Alanine. L-Aspartate <=> beta-Alanine + CO2 (R00489, EC 4.1.1.11, 4.1.1.15). Catalysed by glutamate decarboxylase: gad2 (117754194), 117754899, gad1b (117778653); sulfinoalanine decarboxylase / aspartate 1-decarboxylase: csad (117764445).
* Malonyl-CoA => Acetyl-CoA. Malonyl-CoA <=> Acetyl-CoA + CO2 (R00233, EC 4.1.1.9). Catalysed by malonyl-CoA decarboxylase: mlycd (117763480).
* Spermine => Spermidine + 3-Aminopropanal. Spermine + Oxygen + H2O <=> Spermidine + 3-Aminopropanal + Hydrogen peroxide (R09076, EC 1.5.3.16). Catalysed by spermine oxidase: smox (117760564).
* 3-Aminopropanal => beta-Alanine. 3-Aminopropanal + NAD+ + H2O <=> beta-Alanine + NADH + H+ (R00904, EC 1.2.1.3, 1.2.1.5). Catalysed by aldehyde dehydrogenase (NAD+): aldh16a1 (117766166), 117773416, aldh3a2b (117774509), 117776925; aldehyde dehydrogenase (NAD(P)+): aldh3b1 (117766891), aldh3b4 (117768079); aldehyde dehydrogenase family 9 member A1: aldh9a1a.1 (117759770), aldh9a1b (117778156); aldehyde dehydrogenase family 7 member A1: aldh7a1 (117760379).
* 4-Aminobutyraldehyde => 4-Aminobutanoate. 4-Aminobutyraldehyde + NAD+ + H2O <=> 4-Aminobutanoate + NADH + H+ (R02549, EC 1.2.1.3). Catalysed by aldehyde dehydrogenase (NAD+): aldh16a1, 117773416, aldh3a2b, 117776925; aldehyde dehydrogenase family 9 member A1: aldh9a1a.1, aldh9a1b; aldehyde dehydrogenase family 7 member A1: aldh7a1.
* 1,3-Diaminopropane => 3-Aminopropanal. 1,3-Diaminopropane + Oxygen + H2O <=> 3-Aminopropanal + Ammonia + Hydrogen peroxide (R03139, EC 1.4.3.21). Catalysed by primary-amine oxidase: aoc2 (117766873).

Modules complete in this genome:
* Pyrimidine degradation, uracil => beta-alanine, thymine => 3-aminoisobutanoate (M00046)
